Organism: Ensifer oleiphilus. Proteins placed by automatic annotation (unreviewed entries).

Member: glucose-6-phosphate isomerase (EC 5.3.1.9). Genes: pgi (HT585_02075, A0A7Y6Q231)
  alpha-D-glucose 6-phosphate = beta-D-fructose 6-phosphate [RHEA:11816]
Member: triose-phosphate isomerase (EC 5.3.1.1). Genes: HT585_10455 (A0A7Y6Q576), tpiA (HT585_19940, A0A7Y6Q8U0)
  D-glyceraldehyde 3-phosphate = dihydroxyacetone phosphate [RHEA:18585]
Member: phosphoenolpyruvate carboxykinase (ATP) (EC 4.1.1.49). Genes: pckA (HT585_30720, A0A7Y6UR78)
  oxaloacetate + ATP = phosphoenolpyruvate + ADP + CO2 [RHEA:18617]
Member: pyruvate carboxylase (EC 6.4.1.1). Genes: pyc (HT585_18060, A0A7Y6Q828)
  hydrogencarbonate + pyruvate + ATP = oxaloacetate + ADP + phosphate + H(+) [RHEA:20844]

Pathway: gluconeogenesis (carbohydrate biosynthesis) in Ensifer oleiphilus.
